Organism: Homo sapiens
Evidence: text mining, prediction, high-throughput screens or automatic expansion of pathway diagrams; not curated as such by hand

Text-mined or predicted regulation:
Transcription factors without a cited paper, each regulates transcription of [this gene product]: CEBPA, CTCF, EGR1, FOS, GATA2, GATA3, HNF4A, STAT1, TFAP2C [PAZAR, DoRothEA confidence D]; E2F1 [ARACNe-GTEx, PAZAR, DoRothEA confidence D]; ETS1 [HOCOMOCO, PAZAR, DoRothEA confidence C]; FOXA1 [ENCODE-proximal, PAZAR, DoRothEA confidence D]; FOXJ2 [ReMap, DoRothEA confidence D]

Target: EFCAB11
Identifier: Q9BUY7
Protein name: EF-hand calcium-binding domain-containing protein 11